# Pinene, camphor and geraniol degradation - Chryseobacterium piperi
KEGG pathway cpip00907
Organism: Chryseobacterium piperi (Prokaryotes > Bacteria > Bacteroidota > Chryseobacterium)
Projected from a reference pathway through KEGG orthologs, so not all of it need apply to this organism.
Class: Metabolism > Metabolism of terpenoids and polyketides

## Reactions
  3-Hydroxy-3-(4-methylpent-3-en-1-yl)glutaryl-CoA => 7-Methyl-3-oxo-6-octenoyl-CoA. 3-Hydroxy-3-(4-methylpent-3-en-1-yl)glutaryl-CoA <=> 7-Methyl-3-oxo-6-octenoyl-CoA + Acetate (R08090, EC 4.1.3.4). Catalysed by hydroxymethylglutaryl-CoA lyase: CJF12_13850.
  7-Methyl-3-oxo-6-octenoyl-CoA => 5-Methylhex-4-enoyl-CoA. 7-Methyl-3-oxo-6-octenoyl-CoA + CoA <=> 5-Methylhex-4-enoyl-CoA + Acetyl-CoA (R08091, EC 2.3.1.16). Catalysed by acetyl-CoA acyltransferase: CJF12_05295.
  5-Methyl-3-oxo-4-hexenoyl-CoA => 3-Methylcrotonyl-CoA. 5-Methyl-3-oxo-4-hexenoyl-CoA + CoA <=> 3-Methylcrotonyl-CoA + Acetyl-CoA (R08095, EC 2.3.1.16). Catalysed by acetyl-CoA acyltransferase: CJF12_05295.
